A KEGG organism pathway
Organism: Streptococcus pseudopneumoniae (Prokaryotes > Bacteria > Bacilli > Streptococcus)
Genes are placed on KEGG's reference pathway by orthology. The organism may not use every step.

Interactions and regulation (reference wiring, genes placed by orthology):
  Key: -> activation, -| inhibition, => induced expression, =| repressed expression, --- binding, -+- dissociation, ..> indirect effect, -/- lost interaction, ... state change.
  SPPN_11105 [dltD] --- SPPN_11115 [dltB]
  SPPN_11110 [dltC] --- D-Alanine

Genes:
  SPPN_11385: serine protease [K04771; EC 3.4.21.107]
  SPPN_03910: peptidyl-prolyl cis-trans isomerase, cyclophilin-type [K03767; EC 5.2.1.8]
  SPPN_11120: D-alanine--poly(phosphoribitol) ligase subunit 1 [K03367; EC 6.1.1.13]
  SPPN_11115: protein DltB [K03739]
  SPPN_11110: D-alanine--poly(phosphoribitol) ligase subunit 2 [K14188; EC 6.1.1.13]
  SPPN_11105: dltD protein [K03740]

Name of this pathway: Cationic antimicrobial peptide (CAMP) resistance - Streptococcus pseudopneumoniae
KEGG pathway std01503
Class: Human Diseases > Drug resistance: antimicrobial
